One subsystem of Paraburkholderia_fungorum_MAG_03_testmultiplegenomes (TheMEMOLab/SalmonMicrobialGenomeAtlas_SMGA), a genome-scale metabolic model of Paraburkholderia fungorum: 7 reactions and 6 genes.

reaction | equation | compartment | EC | gene rule | PMID
5-deoxy-glucuronate isomerase (EC 5.3.1.-) | 5-Deoxy glucuronic acid ⇌ 2-deoxy-5-keto-D-gluconic acid | cytosol | - | Paraburkholderia_fungorum_MAG_03__testmultiplegenomes.RAST.CDS.18 | -
2-Deoxy-5-Keto-D-gluconate kinase | ATP + 2-deoxy-5-keto-D-gluconic acid → ADP + 6-phosphonato-5-dehydro-2-deoxy-D-gluconate(3-) + H+ | cytosol | 2.7.1.92 | Paraburkholderia_fungorum_MAG_03__testmultiplegenomes.RAST.CDS.15 | -
Myo-Inositol 1-Phosphatase | H2O + 1D-myo-inositol 1-phosphate(2-) → myo-inositol + phosphate | cytosol | 3.1.3.25 | Paraburkholderia_fungorum_MAG_03__testmultiplegenomes.RAST.CDS.1644 | -
inositol 2 dehydrogenase | myo-inositol + NAD+ → 2-Inosose + H+ + NADH | cytosol | 1.1.1.18 | (Paraburkholderia_fungorum_MAG_03__testmultiplegenomes.RAST.CDS.8 or Paraburkholderia_fungorum_MAG_03__testmultiplegenomes.RAST.CDS.7) or (Paraburkholderia_fungorum_MAG_03__testmultiplegenomes.RAST.CDS.8 or Paraburkholderia_fungorum_MAG_03__testmultiplegenomes.RAST.CDS.7) | -
2-Inosose dehydratase | 2-Inosose → D-2,3-Diketo 4-deoxy-epi-inositol + H2O | cytosol | 4.2.1.44 | Paraburkholderia_fungorum_MAG_03__testmultiplegenomes.RAST.CDS.17 | -
Myo-Inositol 3-Phosphatase | H2O + 1D-myo-inositol 3-phosphate(2-) → myo-inositol + phosphate | cytosol | 3.1.3.25 | Paraburkholderia_fungorum_MAG_03__testmultiplegenomes.RAST.CDS.1644 | -
Myo-Inositol 4-Phosphatase | H2O + 1D-myo-inositol 4-phosphate(2-) → myo-inositol + phosphate | cytosol | 3.1.3.25 | Paraburkholderia_fungorum_MAG_03__testmultiplegenomes.RAST.CDS.1644 | -

Subsystem: Inositol phosphate metabolism